One subsystem of EMBL GEMs Acinetobacter bouvetii DSM 14964 CIP 107468, a genome-scale metabolic model of Acinetobacter bouvetii DSM 14964 CIP 107468: 4 reactions and 3 genes.
The model file names no subsystems; reactions are grouped by the subsystem or pathway that their identifiers have in BiGG, VMH, KEGG or MetaCyc, so a group may be only a fragment of its pathway.

- DAMP + DATP ⇌ 2 DADP in the cytosol. Adenylate kinase (d form), no gene assigned.
- CMP + CTP ⇌ 2 CDP in the cytosol. Adenylate kinase, encoded by WP_005008357.1.
- CTP + DCMP ⇌ CDP + DCDP in the cytosol. Adenylate kinase, encoded by WP_005008357.1.
- ATP + H+ + Sulfate → Adenosine 5'-phosphosulfate + Diphosphate in the cytosol. Sulfate adenylyltransferase (EC 2.7.7.4), encoded by WP_005008282.1 and WP_005008283.1.

Subsystem: Nucleotides